Urate degradation in Rhizobium chutanense

Class: Purine metabolism. Proteins placed by automatic annotation (unreviewed entries).

Sub-pathway: (S)-allantoin from urate
Step 3 of 3: 2-oxo-4-hydroxy-4-carboxy-5-ureidoimidazoline decarboxylase (EC 4.1.1.97). Genes: uraD (CO666_04955, A0A2A6JIX8)
  5-hydroxy-2-oxo-4-ureido-2,5-dihydro-1H-imidazole-5-carboxylate + H(+) = (S)-allantoin + CO2 [RHEA:26301]
